# Amino acid metabolism > shikimate group amino acid biosynthesis > phenylalanine and tyrosine > arogenate dehydratase (ADT)

Organism: Chenopodium quinoa
Source: MapMan bin assignment (MapMan store resource 546)

Genes assigned to this bin (8):
- aur62023932-ra
- aur62012718-ra
- aur62025035-ra
- aur62021938-ra
- aur62038307-ra
- aur62006499-ra
- aur62043466-ra
- aur62025034-ra

Identifier: 4.5.2.4
Parent bin: Amino acid metabolism > shikimate group amino acid biosynthesis > phenylalanine and tyrosine
